MapMan bin: Chromatin organisation > organelle machinery > plastid nucleoid-associated activities > regulatory protein (TCP34)
Species: Oryza sativa Japonica Group
Database: MapMan bin assignment (MapMan store resource 541)
Identifier: 12.7.2.2
Parent bin: Chromatin organisation > organelle machinery > plastid nucleoid-associated activities

Genes assigned to this bin (1):
- LOC4333169 (uncharacterized LOC4333169)
